# Alanine, aspartate and glutamate metabolism - Aquimarina rhodophyticola
KEGG pathway arho00250
Organism: Aquimarina rhodophyticola (Prokaryotes > Bacteria > Bacteroidota > Aquimarina)
Derived from the reference map by orthology, which does not show that the pathway is active here.
Only part of this genome's gene assignments is listed here.
Class: Metabolism > Amino acid metabolism

Reactions:
  L-Glutamate <=> Ammonia + 2-Oxoglutarate. L-Glutamate + NADP+ + H2O <=> 2-Oxoglutarate + Ammonia + NADPH + H+ (R00248, EC 1.4.1.4). Catalysed by glutamate dehydrogenase (NADP+): gdhA (ACE939_12450).
  L-Glutamine => Ammonia + L-Glutamate. L-Glutamine + H2O <=> L-Glutamate + Ammonia (R00256, EC 6.3.5.5). Catalysed by carbamoyl-phosphate synthase large subunit: carB (ACE939_07700); carbamoyl-phosphate synthase small subunit: carA (ACE939_00425).
  L-Glutamine => Carbamoyl phosphate. 2 ATP + L-Glutamine + HCO3- + H2O <=> 2 ADP + Orthophosphate + L-Glutamate + Carbamoyl phosphate (R00575, EC 6.3.5.5). Catalysed by carbamoyl-phosphate synthase large subunit: carB; carbamoyl-phosphate synthase small subunit: carA.
  L-Glutamine => D-Glucosamine 6-phosphate. L-Glutamine + D-Fructose 6-phosphate <=> L-Glutamate + D-Glucosamine 6-phosphate (R00768, EC 2.6.1.16). Catalysed by glutamine---fructose-6-phosphate transaminase (isomerizing): glmS (ACE939_14060).
  L-Aspartate <=> L-Asparagine. ATP + L-Aspartate + L-Glutamine + H2O <=> AMP + Diphosphate + L-Asparagine + L-Glutamate (R00578, EC 6.3.5.4). Catalysed by asparagine synthase (glutamine-hydrolysing): asnB (ACE939_09920).
  N6-(1,2-Dicarboxyethyl)-AMP => Fumarate. N6-(1,2-Dicarboxyethyl)-AMP <=> Fumarate + AMP (R01083, EC 4.3.2.2). Catalysed by adenylosuccinate lyase: purB (ACE939_07600).
  N-(L-Arginino)succinate => Fumarate. N-(L-Arginino)succinate <=> Fumarate + L-Arginine (R01086, EC 4.3.2.1). Catalysed by argininosuccinate lyase: argH (ACE939_02985).
